Organism: Arachis ipaensis
Source: PlantRegMap
Method: promoter motif matches that lie in conserved elements or pass the FunTFBS conservation filter

Targets with a functional binding site (FunTFBS) (9):
Araip.F0TL2 Araip.84L6B Araip.Z0JBJ Araip.LUP74 Araip.Z604R Araip.Q2JJX Araip.2HD3N Araip.7B62E Araip.8LI4K

Targets with a motif in a conserved element (68):
Araip.0BU95, Araip.1R9HQ, Araip.257YB, Araip.33JGW, Araip.386YD, Araip.3HN76, Araip.43FZ8, Araip.504QE, Araip.5EZ9V, Araip.6CZ8C, Araip.6K2ZY, Araip.74HMI, Araip.75R05, Araip.7H128, Araip.86MBH, Araip.8AW0A, Araip.8GW84, Araip.9WZ3H, Araip.9X99T, Araip.AZN8Q, Araip.B0LEC, Araip.B1CJ2, Araip.BBT8F, Araip.BIZ4B, Araip.C1GGI,
Araip.CF4RY, Araip.D70R3, Araip.DDH8C, Araip.F3J4Q, Araip.FGX0V, Araip.FJ0ZG, Araip.GW53W, Araip.H6PQ4, Araip.IJC5B, Araip.J3WHP, Araip.JS9E0, Araip.L7IDG, Araip.LKL44, Araip.LL92K, Araip.LP5BY, Araip.M2HVA, Araip.P5IJS, Araip.QE1HM, Araip.QS5NG, Araip.QYZ6U, Araip.R4MDA, Araip.S3PA3, Araip.S5HT1, Araip.S8FK3, Araip.SDL5P,
Araip.SM231, Araip.SMP1A, Araip.SPI6Z, Araip.SQN3B, Araip.T6DD9, Araip.TWG69, Araip.U02WH, Araip.UBH20, Araip.UH4B0, Araip.UXJ8R, Araip.V7D04, Araip.V9EBZ, Araip.VLF9V, Araip.W7ACI, Araip.WWK4F, Araip.Z8E25, Araip.ZDG59, Araip.ZS3D5

Regulon: Araip.QB13B targets
